CDP-diacylglycerol biosynthesis in Roseateles asaccharophilus

Class: Phospholipid metabolism. Proteins placed by automatic annotation (unreviewed entries).

Sub-pathway: CDP-diacylglycerol from sn-glycerol 3-phosphate
Step 3 of 3: phosphatidate cytidylyltransferase (EC 2.7.7.41). Genes: DFR39_102123 (A0A4R6NAT5)
  a 1,2-diacyl-sn-glycero-3-phosphate + CTP + H(+) = a CDP-1,2-diacyl-sn-glycerol + diphosphate [RHEA:16229]
